MapMan bin: Carbohydrate metabolism > oligosaccharide metabolism > raffinose alpha-galactosidase
Species: Quercus lobata
Database: MapMan bin assignment (PLAZA 5.0)
Identifier: 3.4.4
Parent bin: Carbohydrate metabolism > oligosaccharide metabolism

Genes assigned to this bin (1):
- SIP2 (seed imbibition 2)
